Organism: Gracilibacillus ureilyticus. Proteins placed by automatic annotation (unreviewed entries).

Member: fructose-bisphosphatase (EC 3.1.3.11). Genes: fbp (SAMN04487944_10275, A0A1H9MNJ3)
  beta-D-fructose 1,6-bisphosphate + H2O = beta-D-fructose 6-phosphate + phosphate [RHEA:11064]
Member: glucose-6-phosphate isomerase (EC 5.3.1.9). Genes: pgi (SAMN04487944_1102, A0A1H9RYA4)
  alpha-D-glucose 6-phosphate = beta-D-fructose 6-phosphate [RHEA:11816]
Member: triose-phosphate isomerase (EC 5.3.1.1). Genes: tpiA (SAMN04487944_11096, A0A1H9S5J6)
  D-glyceraldehyde 3-phosphate = dihydroxyacetone phosphate [RHEA:18585]

Pathway: gluconeogenesis (carbohydrate biosynthesis) in Gracilibacillus ureilyticus.
